Amino acids and related molecules in Psychroflexus gondwanensis ACAM 44
Subsystem of EMBL GEMs Psychroflexus gondwanensis ACAM 44, a genome-scale metabolic model of Psychroflexus gondwanensis ACAM 44. It holds 8 reactions and 5 genes.
The model file names no subsystems; reactions are grouped by the subsystem or pathway that their identifiers have in BiGG, VMH, KEGG or MetaCyc, so a group may be only a fragment of its pathway.

reaction | equation | compartment | EC | gene rule | PMID
Imidazole glycerol 3 phosphate synthase | L-Glutamine + 5-[(5-phospho-1-deoxyribulos-1-ylamino)methylideneamino]-1-(5-phosphoribosyl)imidazole-4-carboxamide -> 5-Amino-1-(5-Phospho-D-ribosyl)imidazole-4-carboxamide + D-erythro-1-(Imidazol-4-yl)glycerol 3-phosphate + L-Glutamate + 2 H+ | cytosol | 2.4.2.-, 4.1.3.-, 4.3.2. | WP_003438797.1 | -
Imidazolonepropionase | H2O + 4-Imidazolone-5-propanoate -> N-Formimidoyl-L-glutamate | cytosol | 3.5.2, 3.5.2.7 | WP_003438343.1 | -
Formimidoylglutamase | H2O + N-Formimidoyl-L-glutamate -> L-Glutamate + Formamide | cytosol | 3.5.3.8 | - | -
Methylmalonate semialdehyde dehydrogenase  acylating | CoA + NAD+ + S Methylmalonate semialdehyde -> CO2 + NADH + Propanoyl-CoA | cytosol | - | - | -
Phosphoribosyl AMP cyclohydrolase | H+ + H2O + 1-(5-Phosphoribosyl)-AMP -> 1-(5-Phosphoribosyl)-5-[(5-phosphoribosylamino)methylideneamino]imidazole-4-carboxamide | cytosol | 3.5.4.19 | WP_003438793.1 | -
Tryptophanase  L cysteine | L-Cysteine + H2O -> H+ + Hydrogen sulfide + Ammonium + Pyruvate | cytosol | 4.4.1.1, 4.4.1.28, 4.4.1.8 | WP_003434775.1 | -
L methionine S oxide reductase  trdrd | Reduced thioredoxin + L Methionine S oxide -> H2O + L-Methionine + Oxidized thioredoxin | cytosol | 1.8.4.13, 1.8.4.14 | WP_003438910.1 | -
L methionine S oxide reductase  H2O2 | Hydrogen peroxide + L-Methionine -> H2O + L Methionine S oxide | cytosol | - | WP_003438910.1 | -

Genes: WP_003438797.1, WP_003438343.1, WP_003438910.1, WP_003438793.1, WP_003434775.1